UDP-N-acetyl-alpha-D-glucosamine biosynthesis in Klenkia soli

Class: Nucleotide-sugar biosynthesis. Proteins placed by automatic annotation (unreviewed entries).

Sub-pathway: UDP-N-acetyl-alpha-D-glucosamine from N-acetyl-alpha-D-glucosamine 1-phosphate
Step 1 of 1: UDP-N-acetylglucosamine diphosphorylase (EC 2.7.7.23); glucosamine-1-phosphate N-acetyltransferase (EC 2.3.1.157). Genes: glmU (SAMN05660199_01856, A0A1H0J3N1)
  N-acetyl-alpha-D-glucosamine 1-phosphate + UTP + H(+) = UDP-N-acetyl-alpha-D-glucosamine + diphosphate [RHEA:13509]
  alpha-D-glucosamine 1-phosphate + acetyl-CoA = N-acetyl-alpha-D-glucosamine 1-phosphate + CoA + H(+) [RHEA:13725]
